Organism: Populus trichocarpa
Source: MapMan bin assignment (PLAZA 5.0)

Genes assigned to this bin (1):
- LOC7495805 (GRAS family protein RAM1)

MapMan bin: External stimuli response > symbiont > arbuscule branching > GRAS transcription factor (RAM1)
Identifier: 26.10.2.1
Parent bin: External stimuli response > symbiont > arbuscule branching
